A KEGG organism pathway
Organism: Paenibacillus dendritiformis (Prokaryotes > Bacteria > Bacilli > Paenibacillus)
Derived from the reference map by orthology, which does not show that the pathway is active here.
Only part of this genome's gene assignments is listed here.

Reaction sequence 1
1. Acetyl-CoA <=> Acetyl phosphate. Acetyl-CoA + Orthophosphate <=> CoA + Acetyl phosphate (R00230, EC 2.3.1.8). Catalysed by putative phosphotransacetylase: QJQ58_07165, QJQ58_11035.
2. Acetyl phosphate <=> Acetate. ATP + Acetate <=> ADP + Acetyl phosphate (R00315, EC 2.7.2.1). Catalysed by acetate kinase: QJQ58_04435.

Further reactions
- L-Glutamate => 2-Oxoglutarate. L-Glutamate + NAD+ + H2O <=> 2-Oxoglutarate + Ammonia + NADH + H+ (R00243, EC 1.4.1.2). Catalysed by glutamate dehydrogenase: QJQ58_04040, QJQ58_20910.
- L-Alanine <=> Pyruvate. L-Alanine + NAD+ + H2O <=> Pyruvate + Ammonia + NADH + H+ (R00396, EC 1.4.1.1). Catalysed by alanine dehydrogenase: ald (QJQ58_03845).

The pathway described above: Taurine and hypotaurine metabolism - Paenibacillus dendritiformis
KEGG pathway pdy00430
Class: Metabolism > Metabolism of other amino acids

Modules complete in this genome
- Phosphate acetyltransferase-acetate kinase pathway, acetyl-CoA => acetate (M00579)
